Coenzyme A biosynthesis in Oceanibacterium hippocampi

Class: Cofactor biosynthesis. Proteins placed by automatic annotation (unreviewed entries).

Sub-pathway: CoA from (R)-pantothenate
Step 1 of 5: pantothenate kinase (EC 2.7.1.33). Genes: coaX (OCH7691_02256, A0A1Y5T1D8)
  (R)-pantothenate + ATP = (R)-4'-phosphopantothenate + ADP + H(+) [RHEA:16373]
Step 3 of 5: phosphopantothenoylcysteine decarboxylase (EC 4.1.1.36); phosphopantothenate--cysteine ligase (CTP) (EC 6.3.2.5). Genes: coaBC (OCH7691_00559, A0A1Y5RNR6)
  N-[(R)-4-phosphopantothenoyl]-L-cysteine + H(+) = (R)-4'-phosphopantetheine + CO2 [RHEA:16793]
  (R)-4'-phosphopantothenate + L-cysteine + CTP = N-[(R)-4-phosphopantothenoyl]-L-cysteine + CMP + diphosphate + H(+) [RHEA:19397]
Step 4 of 5: pantetheine-phosphate adenylyltransferase (EC 2.7.7.3). Genes: coaD (OCH7691_02395, A0A1Y5TA84)
  (R)-4'-phosphopantetheine + ATP + H(+) = 3'-dephospho-CoA + diphosphate [RHEA:19801]
Step 5 of 5: dephospho-CoA kinase (EC 2.7.1.24). Genes: coaE (OCH7691_00518, A0A1Y5RMJ4)
  3'-dephospho-CoA + ATP = ADP + CoA + H(+) [RHEA:18245]
